A KEGG organism pathway
Organism: Mycobacterium stomatepiae (Prokaryotes > Bacteria > Actinomycetota > Mycobacterium)
Projected from a reference pathway through KEGG orthologs, so not all of it need apply to this organism.

## Reaction sequence 1
Step 1: Choline => Betaine aldehyde. Choline + Acceptor <=> Betaine aldehyde + Reduced acceptor (R01025, EC 1.1.99.1). Catalysed by choline dehydrogenase: betA_1 (MSTO_24060).
Step 2: Betaine aldehyde => Betaine. Betaine aldehyde + NAD+ + H2O <=> Betaine + NADH + 2 H+ (R02565, EC 1.2.1.8). Catalysed by betaine-aldehyde dehydrogenase: betB_2 (MSTO_24010), MSTO_29880, MSTO_29950. Alternatively: Betaine aldehyde + NADP+ + H2O <=> Betaine + NADPH + 2 H+ (R02566, EC 1.2.1.8). Catalysed by betaine-aldehyde dehydrogenase: betB_2, MSTO_29880, MSTO_29950.

## Reaction sequence 2 (genes listed for only part of it)
Step 1: L-Methionine => S-Adenosyl-L-methionine. Orthophosphate + Diphosphate + S-Adenosyl-L-methionine <=> ATP + L-Methionine + H2O (R00177, EC 2.5.1.6). Catalysed by S-adenosylmethionine synthetase: metK (MSTO_13070).
Step 2: S-Adenosyl-L-methionine => S-Adenosyl-L-homocysteine. Reaction R04858. No gene is listed for this step.
Step 3: S-Adenosyl-L-homocysteine => L-Homocysteine. S-Adenosyl-L-homocysteine + H2O <=> Adenosine + L-Homocysteine (R00192, EC 3.13.2.1). Catalysed by adenosylhomocysteinase: ahcY (MSTO_25650).
Step 4: L-Serine + L-Homocysteine => L-Cystathionine. L-Serine + L-Homocysteine <=> L-Cystathionine + H2O (R01290, EC 4.2.1.22). Catalysed by cystathionine beta-synthase: cbs (MSTO_51140).

## Reaction sequence 3 (genes listed for only part of it)
Step 1: Tetrahydrofolate <=> 5,10-Methylenetetrahydrofolate. 5,10-Methylenetetrahydrofolate + Glycine + H2O <=> Tetrahydrofolate + L-Serine (R00945, EC 2.1.2.1). Catalysed by glycine hydroxymethyltransferase: glyA (MSTO_24100), glyA1 (MSTO_51320).
Step 2: 5,10-Methylenetetrahydrofolate <=> 5,10-Methenyltetrahydrofolate. 5,10-Methylenetetrahydrofolate + NADP+ <=> 5,10-Methenyltetrahydrofolate + NADPH (R01220, EC 1.5.1.5). Catalysed by methylenetetrahydrofolate dehydrogenase (NADP+) / methenyltetrahydrofolate cyclohydrolase: folD (MSTO_27040).
Step 3: 5,10-Methenyltetrahydrofolate <=> 10-Formyltetrahydrofolate. 5,10-Methenyltetrahydrofolate + H2O <=> 10-Formyltetrahydrofolate + H+ (R01655, EC 3.5.4.9). Catalysed by methylenetetrahydrofolate dehydrogenase (NADP+) / methenyltetrahydrofolate cyclohydrolase: folD.
Step 4: 10-Formyltetrahydrofolate <=> Tetrahydrofolate. Reaction R00943. No gene is listed for this step.

## Further reactions
5-Methyltetrahydrofolate <=> Tetrahydrofolate. 5-Methyltetrahydrofolate + L-Homocysteine <=> Tetrahydrofolate + L-Methionine (R00946, EC 2.1.1.13). Catalysed by 5-methyltetrahydrofolate--homocysteine methyltransferase: MSTO_02780.
Tetrahydrofolate <=> 5,10-Methylenetetrahydrofolate. [Protein]-S8-aminomethyldihydrolipoyllysine + Tetrahydrofolate <=> Dihydrolipoylprotein + 5,10-Methylenetetrahydrofolate + Ammonia (R04125, EC 2.1.2.10). Catalysed by glycine cleavage system T protein (aminomethyltransferase): gcvT (MSTO_01850).
5,10-Methylenetetrahydrofolate <=> Dihydrofolate. dUMP + 5,10-Methylenetetrahydrofolate <=> Dihydrofolate + dTMP (R02101, EC 2.1.1.45). Catalysed by thymidylate synthase: thyA (MSTO_16300).
Dihydrofolate <=> Tetrahydrofolate. Tetrahydrofolate + NAD+ <=> Dihydrofolate + NADH + H+ (R00936, EC 1.5.1.3). Catalysed by dihydrofolate reductase: folA (MSTO_16290).
Dihydrofolate <=> Tetrahydrofolate. Tetrahydrofolate + NADP+ <=> Dihydrofolate + NADPH + H+ (R00939, EC 1.5.1.3). Catalysed by dihydrofolate reductase: folA.
5,10-Methylenetetrahydrofolate <=> Tetrahydrofolate. 5,10-Methylenetetrahydrofolate + dUMP + NADPH + H+ <=> Tetrahydrofolate + dTMP + NADP+ (R06613, EC 2.1.1.148). Catalysed by thymidylate synthase (FAD): thyX (MSTO_16240).
5,10-Methylenetetrahydrofolate => 5-Methyltetrahydrofolate. 5-Methyltetrahydrofolate + NAD+ <=> 5,10-Methylenetetrahydrofolate + NADH + H+ (R07168, EC 1.5.1.54). Catalysed by methylenetetrahydrofolate reductase (NADH): metF (MSTO_24150).
5,10-Methenyltetrahydrofolate => Folinic acid. Folinic acid <=> 5,10-Methenyltetrahydrofolate + H2O (R02300, EC 2.1.2.10). Catalysed by glycine cleavage system T protein (aminomethyltransferase): gcvT.
Folinic acid => 5,10-Methenyltetrahydrofolate. ATP + Folinic acid + H+ <=> ADP + Orthophosphate + 5,10-Methenyltetrahydrofolate (R02301, EC 6.3.3.2). Catalysed by 5-formyltetrahydrofolate cyclo-ligase: MSTO_49860.
5,10-Methenyltetrahydrofolate => Tetrahydrofolate. 5'-Phosphoribosylglycinamide + 5,10-Methenyltetrahydrofolate + H2O <=> 5'-Phosphoribosyl-N-formylglycinamide + Tetrahydrofolate (R04326, EC 2.1.2.2). Catalysed by phosphoribosylglycinamide formyltransferase 1: MSTO_23830, purN (MSTO_49650).
10-Formyltetrahydrofolate <=> Tetrahydrofolate. 10-Formyltetrahydrofolate + 5'-Phosphoribosylglycinamide <=> Tetrahydrofolate + 5'-Phosphoribosyl-N-formylglycinamide (R04325, EC 2.1.2.2). Catalysed by phosphoribosylglycinamide formyltransferase 1: MSTO_23830, purN.
10-Formyltetrahydrofolate <=> Tetrahydrofolate. 10-Formyltetrahydrofolate + 1-(5'-Phosphoribosyl)-5-amino-4-imidazolecarboxamide <=> Tetrahydrofolate + 1-(5'-Phosphoribosyl)-5-formamido-4-imidazolecarboxamide (R04560, EC 2.1.2.3). Catalysed by phosphoribosylaminoimidazolecarboxamide formyltransferase / IMP cyclohydrolase: purH (MSTO_49660).
L-Homocysteine => L-Methionine. S-Methyl-L-methionine + L-Homocysteine <=> 2 L-Methionine (R11063, EC 2.1.1.10). Catalysed by homocysteine S-methyltransferase: mmuM (MSTO_56420).
Folate => Tetrahydrofolate. Tetrahydrofolate + 2 NAD+ <=> Folate + 2 NADH + 2 H+ (R00937, EC 1.5.1.3). Catalysed by dihydrofolate reductase: folA.
Folate => Tetrahydrofolate. Tetrahydrofolate + 2 NADP+ <=> Folate + 2 NADPH + 2 H+ (R00940, EC 1.5.1.3). Catalysed by dihydrofolate reductase: folA.
Folate <=> Dihydrofolate. Dihydrofolate + NAD+ <=> Folate + NADH + H+ (R02235, EC 1.5.1.3). Catalysed by dihydrofolate reductase: folA.
Folate <=> Dihydrofolate. Dihydrofolate + NADP+ <=> Folate + NADPH + H+ (R02236, EC 1.5.1.3). Catalysed by dihydrofolate reductase: folA.

## Other genes on the map
gcvP (MSTO_07650): putative glycine dehydrogenase (decarboxylating) [K00281; EC 1.4.4.2]
lpd (MSTO_31820): dihydrolipoyl dehydrogenase [K00382; EC 1.8.1.4]
gcvH (MSTO_07710): glycine cleavage system H protein [K02437]

The pathway described above: One carbon pool by folate - Mycobacterium stomatepiae
KEGG pathway msto00670
Class: Metabolism > Metabolism of cofactors and vitamins

## Modules complete in this genome
Betaine biosynthesis, choline => betaine (M00555)
Glycine cleavage system (M00621)
